One subsystem of EMBL GEMs Salinimonas chungwhensis DSM 16280, a genome-scale metabolic model of Salinimonas chungwhensis DSM 16280: 4 reactions and 2 genes.
The model file names no subsystems; reactions are grouped by the subsystem or pathway that their identifiers have in BiGG, VMH, KEGG or MetaCyc, so a group may be only a fragment of its pathway.

- ATP + Deamino-NAD+ + L-Glutamine + H2O -> AMP + L-Glutamate + H+ + NAD+ + Diphosphate in the cytosol. Nicotinate-mononucleotide adenylyltransferase (EC 6.3.5.1), encoded by WP_018982993.1.
- H2O + NMN -> Phosphate + N Ribosylnicotinamide C11H15N2O5 in the cytosol. Nicotinamide ribonucleotide phosphohydrolase (EC 3.1.3.5), encoded by WP_018981668.1.
- ATP + Nicotinate D-ribonucleoside -> ADP + H+ + Nicotinate D-ribonucleotide in the cytosol. Nicotinate D-ribonucleotide synthase (ATP) (EC 2.7.1.173), encoded by WP_018981668.1.
- H2O + Nicotinate D-ribonucleotide -> Phosphate + Nicotinate D-ribonucleoside in the cytosol. 5'-nucleotidase (EC 3.1.3.5), no gene assigned.

Subsystem: NAD Metabolism